Organism: Anthoceros agrestis
Source: MapMan bin assignment (PLAZA 5.0)

1,3-alpha-D-xylosyltransferase (1):
AagrBONN_evm.TU.Sc2ySwM_344.216

2-keto-3-deoxymanno-octulosonic acid (KDO) (7):
AagrBONN_evm.TU.Sc2ySwM_340.276, AagrBONN_evm.TU.Sc2ySwM_344.3202, AagrBONN_evm.TU.Sc2ySwM_228.5393, AagrBONN_evm.TU.Sc2ySwM_344.2891, AagrBONN_evm.TU.Sc2ySwM_344.3818, AagrBONN_evm.TU.Sc2ySwM_344.1200, AagrBONN_evm.TU.Sc2ySwM_228.5394

MapMan bin: Cell wall organisation > pectin > rhamnogalacturonan II > biosynthesis
Identifier: 21.3.3.1
Parent bin: Cell wall organisation > pectin > rhamnogalacturonan II
Child terms with annotated genes: Cell wall organisation > pectin > rhamnogalacturonan II > biosynthesis > 1,3-alpha-D-xylosyltransferase (1); Cell wall organisation > pectin > rhamnogalacturonan II > biosynthesis > 2-keto-3-deoxymanno-octulosonic acid (KDO) biosynthesis (7)
